Organism: Microbotryum silenes-dioicae. Proteins placed by automatic annotation (unreviewed entries).

Sub-pathway: (S)-allantoin from urate
Step 1 of 3: factor independent urate hydroxylase (EC 1.7.3.3). Genes: BQ5605_C017g08319 (BQ5605_C017G08319, A0A2X0MG36)
  urate + O2 + H2O = 5-hydroxyisourate + H2O2 [RHEA:21368]

Pathway: urate degradation (purine metabolism) in Microbotryum silenes-dioicae.
